MapMan bin: RNA biosynthesis > transcriptional regulation > NIN-like  transcription factor superfamily > transcription factor (RKD)
Species: Arabidopsis thaliana
Database: MapMan bin assignment (PLAZA 5.0)
Identifier: 15.5.6.1
Parent bin: RNA biosynthesis > transcriptional regulation > NIN-like  transcription factor superfamily

Genes assigned to this bin (6):
AT5G16100, RKD4, RKD5, RKD1, RKD2, RKD3
